Organism: Faecalibacter bovis ZY171143, genome GCF_017948305.1 (Bacteroidota); 3 of 11 orthologous groups of one pathway present.

- LeuA, Isopropylmalate synthase (COG0119; EC 2.3.3.13): J9309_RS12850 (WP_230476285.1, 288 aa)
  3-methyl-2-oxobutanoate + acetyl-CoA + H2O = (2S)-2-isopropylmalate + CoA + H(+)
- IlvE, Branched-chain amino acid aminotransferase (COG0115; EC 2.6.1.42): J9309_RS06370 (WP_230477747.1, 201 aa), J9309_RS07905 (WP_230475354.1, 355 aa), J9309_RS11090 (WP_230475944.1, 272 aa)
  L-leucine + 2-oxoglutarate = 4-methyl-2-oxopentanoate + L-glutamate
- AspB, Alanine aminotransferase (COG0436; EC 2.6.1.2): J9309_RS03030 (WP_230476966.1, 393 aa), J9309_RS05910 (WP_230477636.1, 378 aa), J9309_RS05945 (WP_262897286.1, 381 aa), J9309_RS09995 (WP_230475745.1, 399 aa)
  L-alanine + 2-oxoglutarate = pyruvate + L-glutamate
Not found in this genome: IlvA (COG1171), IlvB (COG0028), IlvH (COG0440), IlvC (COG0059), IlvD (COG0129), LeuC (COG0065), LeuD (COG0066), TyrB (COG1448)

Pathway or system: Isoleucine, leucine, valine biosynthesis.
